# Photosynthesis > photophosphorylation > photosystem II > assembly > assembly factor (LTO1)

Organism: Chenopodium quinoa
Source: MapMan bin assignment (MapMan store resource 546)

Genes assigned to this bin (2):
- aur62029896-ra
- aur62033809-ra

Identifier: 1.1.1.3.16
Parent bin: Photosynthesis > photophosphorylation > photosystem II > assembly
